Ubiquinone and other terpenoid-quinone biosynthesis - Metabacillus sp. B2-18
KEGG pathway mebz00130
Organism: Metabacillus sp. B2-18 (Prokaryotes > Bacteria > Bacilli > Metabacillus)
Genes are placed on KEGG's reference pathway by orthology. The organism may not use every step.
Class: Metabolism > Metabolism of cofactors and vitamins

Ubiquinone (UQ), also called coenzyme Q, and plastoquinone (PQ) are electron carriers in oxidative phosphorylation and photosynthesis, respectively. The quinoid nucleus of ubiquinone is derived from the shikimate pathway; 4-hydroxybenzoate is directly formed from chorismate in bacteria, while it can be formed from either chorismate or tyrosine in yeast. The following biosynthesis of terpenoid moiety involves reactions of prenylation, decarboxylation, and three hydroxylations alternating with three methylations. The order of these reactions are somewhat different between bacteria and yeast. Phylloquinone (vitamin K1), menaquinone (vitamin K2), and tocopherol (vitamin E) are fat-soluble vitamins. Phylloquinone is a compound present in all photosynthetic plants serving as a cofactor for photosystem I-mediated electron transport. Menaquinone is an obligatory component of the electron-transfer pathway in bacteria.

Menaquinone biosynthesis, chorismate (+ polyprenyl-PP) => menaquinol (module M00116, complete in this genome)
1) Chorismate <=> Isochorismate (R01717, EC 5.4.4.2). Catalysed by menaquinone-specific isochorismate synthase: LPC09_19600.
2) Isochorismate => 2-Succinyl-5-enolpyruvyl-6-hydroxy-3-cyclohexene-1-carboxylate. Isochorismate + 2-Oxoglutarate <=> 2-Succinyl-5-enolpyruvyl-6-hydroxy-3-cyclohexene-1-carboxylate + CO2 (R08165, EC 2.2.1.9). Catalysed by 2-succinyl-5-enolpyruvyl-6-hydroxy-3-cyclohexene-1-carboxylate synthase: menD (LPC09_19595).
3) 2-Succinyl-5-enolpyruvyl-6-hydroxy-3-cyclohexene-1-carboxylate => (1R,6R)-6-Hydroxy-2-succinylcyclohexa-2,4-diene-1-carboxylate. 2-Succinyl-5-enolpyruvyl-6-hydroxy-3-cyclohexene-1-carboxylate <=> (1R,6R)-6-Hydroxy-2-succinylcyclohexa-2,4-diene-1-carboxylate + Pyruvate (R08166, EC 4.2.99.20). Catalysed by 2-succinyl-6-hydroxy-2,4-cyclohexadiene-1-carboxylate synthase: menH (LPC09_19590).
4) (1R,6R)-6-Hydroxy-2-succinylcyclohexa-2,4-diene-1-carboxylate => 2-Succinylbenzoate. 2-Succinylbenzoate + H2O <=> (1R,6R)-6-Hydroxy-2-succinylcyclohexa-2,4-diene-1-carboxylate (R04031, EC 4.2.1.113). Catalysed by o-succinylbenzoate synthase: menC (LPC09_19575).
5) 2-Succinylbenzoate => 2-Succinylbenzoyl-CoA. ATP + 2-Succinylbenzoate + CoA <=> AMP + Diphosphate + 2-Succinylbenzoyl-CoA (R04030, EC 6.2.1.26). Catalysed by o-succinylbenzoate---CoA ligase: LPC09_19580.
6) 2-Succinylbenzoyl-CoA <=> 1,4-Dihydroxy-2-naphthoyl-CoA. 2-Succinylbenzoyl-CoA <=> 1,4-Dihydroxy-2-naphthoyl-CoA + H2O (R07263, EC 4.1.3.36). Catalysed by naphthoate synthase: menB (LPC09_19585).
7) 1,4-Dihydroxy-2-naphthoyl-CoA => 1,4-Dihydroxy-2-naphthoate. 1,4-Dihydroxy-2-naphthoyl-CoA + H2O <=> 1,4-Dihydroxy-2-naphthoate + CoA (R07262, EC 3.1.2.28). Catalysed by 1,4-dihydroxy-2-naphthoyl-CoA hydrolase: LPC09_20540.
8) 1,4-Dihydroxy-2-naphthoate + all-trans-Polyprenyl diphosphate => Demethylmenaquinol. all-trans-Polyprenyl diphosphate + 1,4-Dihydroxy-2-naphthoate <=> Demethylmenaquinol + Diphosphate + CO2 (R10757, EC 2.5.1.74). Catalysed by 1,4-dihydroxy-2-naphthoate polyprenyltransferase: LPC09_13105, LPC09_19605.
9) Demethylmenaquinol => Menaquinol. Demethylmenaquinol + S-Adenosyl-L-methionine <=> Menaquinol + S-Adenosyl-L-homocysteine (R09736, EC 2.1.1.163). Catalysed by demethylmenaquinone methyltransferase / 2-methoxy-6-polyprenyl-1,4-benzoquinol methylase: LPC09_16095.

Further reactions
2-Methoxy-6-all-trans-polyprenyl-1,4-benzoquinol => 5-Methoxy-2-methyl-3-(all-trans-polyprenyl)benzene-1,4-diol. S-Adenosyl-L-methionine + 2-Methoxy-6-all-trans-polyprenyl-1,4-benzoquinol <=> S-Adenosyl-L-homocysteine + 5-Methoxy-2-methyl-3-(all-trans-polyprenyl)benzene-1,4-diol (R09737, EC 2.1.1.201). Catalysed by demethylmenaquinone methyltransferase / 2-methoxy-6-polyprenyl-1,4-benzoquinol methylase: LPC09_16095.
Phylloquinone => Phylloquinol. Phylloquinone + NADH + H+ <=> Phylloquinol + NAD+ (R03816, EC 1.6.5.2). Catalysed by NAD(P)H dehydrogenase (quinone): LPC09_03350; NAD(P)H dehydrogenase (quinone): wrbA (LPC09_13230), wrbA (LPC09_13490); NAD(P)H dehydrogenase (quinone): LPC09_05230.
Menaquinone => Menaquinol. Menaquinone + H+ + NADH <=> Menaquinol + NAD+ (R02964, EC 1.6.5.2). Catalysed by NAD(P)H dehydrogenase (quinone): LPC09_03350; NAD(P)H dehydrogenase (quinone): wrbA; NAD(P)H dehydrogenase (quinone): LPC09_05230.
2-Polyprenyl-6-methoxy-1,4-benzoquinone + S-Adenosyl-L-methionine <=> 2-Polyprenyl-3-methyl-6-methoxy-1,4-benzoquinone + S-Adenosyl-L-homocysteine (R08774). Catalysed by demethylmenaquinone methyltransferase / 2-methoxy-6-polyprenyl-1,4-benzoquinol methylase: LPC09_16095.

Modules complete in this genome
Menaquinone biosynthesis, chorismate (+ polyprenyl-PP) => menaquinol (M00116)
